A KEGG organism pathway
Organism: Lentzea xerophila (Prokaryotes > Bacteria > Actinomycetota > Lentzea)
Derived from the reference map by orthology, which does not show that the pathway is active here.
Only part of this genome's gene assignments is listed here.

[Reactions]
- Daidzin => Daidzein. Daidzin + H2O <=> Daidzein + beta-D-Glucose (R13051, EC 3.2.1.21). Catalysed by beta-glucosidase: ACRSBM_12730; beta-glucosidase: ACRSBM_13055, ACRSBM_14710, ACRSBM_18790, ACRSBM_40125.
- Genistin => Genistein. Genistin + H2O <=> Genistein + beta-D-Glucose (R13052, EC 3.2.1.21). Catalysed by beta-glucosidase: ACRSBM_12730; beta-glucosidase: ACRSBM_13055, ACRSBM_14710, ACRSBM_18790, ACRSBM_40125.
- Isoquercitrin => Quercetin. Isoquercitrin + H2O <=> Quercetin + beta-D-Glucose (R13065, EC 3.2.1.21). Catalysed by beta-glucosidase: ACRSBM_12730; beta-glucosidase: ACRSBM_13055, ACRSBM_14710, ACRSBM_18790, ACRSBM_40125.
- Naringenin 7-O-beta-D-glucoside => Naringenin. Naringenin 7-O-beta-D-glucoside + H2O <=> Naringenin + beta-D-Glucose (R13081, EC 3.2.1.21). Catalysed by beta-glucosidase: ACRSBM_12730; beta-glucosidase: ACRSBM_13055, ACRSBM_14710, ACRSBM_18790, ACRSBM_40125.

This pathway is Degradation of flavonoids - Lentzea xerophila.
KEGG pathway lxr00946
Class: Metabolism > Biosynthesis of other secondary metabolites
